CMP-3-deoxy-D-manno-octulosonate biosynthesis in Photobacterium malacitanum

Class: Nucleotide-sugar biosynthesis. Proteins placed by automatic annotation (unreviewed entries).

Sub-pathway: CMP-3-deoxy-D-manno-octulosonate from 3-deoxy-D-manno-octulosonate and CTP
Step 1 of 1: 3-deoxy-manno-octulosonate cytidylyltransferase (EC 2.7.7.38). Genes: kdsB (PMAL9190_00574, A0A1Y6M7J1)
  3-deoxy-alpha-D-manno-oct-2-ulosonate + CTP = CMP-3-deoxy-beta-D-manno-octulosonate + diphosphate [RHEA:23448]
